Organism: Pseudaminobacter soli (ex Li et al. 2025). Proteins placed by automatic annotation (unreviewed entries).

Sub-pathway: 2-hydroxy-3-oxobutyl phosphate from D-ribulose 5-phosphate
Step 1 of 1: 3,4-dihydroxy-2-butanone-4-phosphate synthase (EC 4.1.99.12). Genes: ribB (C7I85_10365, A0A2P7SGJ3)
  D-ribulose 5-phosphate = (2S)-2-hydroxy-3-oxobutyl phosphate + formate + H(+) [RHEA:18457]

Sub-pathway: 5-amino-6-(D-ribitylamino)uracil from GTP
Step 2 of 4: diaminohydroxyphosphoribosylaminopyrimidine deaminase (EC 3.5.4.26); 5-amino-6-(5-phosphoribosylamino)uracil reductase (EC 1.1.1.193). Genes: ribD (C7I85_01910, A0A2P7SN41)
  2,5-diamino-6-hydroxy-4-(5-phosphoribosylamino)-pyrimidine + H2O + H(+) = 5-amino-6-(5-phospho-D-ribosylamino)uracil + NH4(+) [RHEA:21868]
  5-amino-6-(5-phospho-D-ribitylamino)uracil + NADP(+) = 5-amino-6-(5-phospho-D-ribosylamino)uracil + NADPH + H(+) [RHEA:17845]

Sub-pathway: riboflavin from 2-hydroxy-3-oxobutyl phosphate and 5-amino-6-(D-ribitylamino)uracil
Step 1 of 2: 6,7-dimethyl-8-ribityllumazine synthase (EC 2.5.1.78). Genes: ribH (C7I85_00175, A0A2P7SM63), ribH (C7I85_01930, A0A2P7SN66)
  (2S)-2-hydroxy-3-oxobutyl phosphate + 5-amino-6-(D-ribitylamino)uracil = 6,7-dimethyl-8-(1-D-ribityl)lumazine + phosphate + 2 H2O + H(+) [RHEA:26152]

Pathway: riboflavin biosynthesis (cofactor biosynthesis) in Pseudaminobacter soli (ex Li et al. 2025).
